Organism: Flagellimonas olearia. Proteins placed by automatic annotation (unreviewed entries).

Sub-pathway: S-adenosyl-L-methionine from L-methionine
Step 1 of 1: methionine adenosyltransferase (EC 2.5.1.6). Genes: metK (DN53_15955, A0A444VK22)
  L-methionine + ATP + H2O = S-adenosyl-L-methionine + phosphate + diphosphate [RHEA:21080]

Pathway: S-adenosyl-L-methionine biosynthesis (amino-acid biosynthesis) in Flagellimonas olearia.
